Pathway: Nicotinate and nicotinamide metabolism - Caloenas nicobarica (Nicobar pigeon)
KEGG pathway cnic00760
Organism: Caloenas nicobarica (Nicobar pigeon) (Eukaryotes > Animals > Birds > other Neoaves)
The steps and any description are KEGG's general ones. This genome's genes are matched to them by orthology.
Only part of this genome's gene assignments is listed here.
Class: Metabolism > Metabolism of cofactors and vitamins

## NAD biosynthesis, aspartate => quinolinate => NAD (module M00115, partly present)
1) L-Aspartate => Iminoaspartate. L-Aspartate + NAD+ <=> Iminoaspartate + NADH + H+ (R07410, EC 1.4.1.21). Catalysed by aspartate dehydrogenase: ASPDH (136001236). Alternatively: L-Aspartate + NADP+ <=> Iminoaspartate + NADPH + H+ (R07407, EC 1.4.1.21). Catalysed by aspartate dehydrogenase: ASPDH.
2) Iminoaspartate => Quinolinate. Reaction R04292.
3) Quinolinate => Nicotinate D-ribonucleotide. Nicotinate D-ribonucleotide + Diphosphate + CO2 <=> Quinolinate + 5-Phospho-alpha-D-ribose 1-diphosphate (R03348, EC 2.4.2.19). Catalysed by nicotinate-nucleotide pyrophosphorylase (carboxylating): QPRT (136001212).
4) Nicotinate D-ribonucleotide <=> Deamino-NAD+. ATP + Nicotinate D-ribonucleotide <=> Diphosphate + Deamino-NAD+ (R03005, EC 2.7.7.1, 2.7.7.18). Catalysed by nicotinamide mononucleotide adenylyltransferase: NMNAT3 (135991366), NMNAT2 (135996848), NMNAT1 (135997410).
5) Deamino-NAD+ => NAD+. ATP + Deamino-NAD+ + L-Glutamine + H2O <=> AMP + Diphosphate + NAD+ + L-Glutamate (R00257, EC 6.3.5.1). Catalysed by NAD+ synthase (glutamine-hydrolysing): NADSYN1 (135989262).

## Further reactions
* Nicotinate D-ribonucleotide <=> Nicotinate. Nicotinate D-ribonucleotide + Diphosphate + ADP + Orthophosphate <=> Nicotinate + 5-Phospho-alpha-D-ribose 1-diphosphate + ATP + H2O + H+ (R01724, EC 6.3.4.21). Catalysed by nicotinate phosphoribosyltransferase: NAPRT (135985316).
* Nicotinate D-ribonucleotide => Nicotinate D-ribonucleoside. Nicotinate D-ribonucleotide + H2O <=> Nicotinate D-ribonucleoside + Orthophosphate (R03346, EC 3.1.3.5). Catalysed by 5'-nucleotidase: NT5C1B (135987263), 135989141, NT5C2 (135991169), NT5M (135994560), NT5C (135996131), NT5C1A (135997772), NT5DC4 (135998375); 5'-nucleotidase: NT5E (135987768).
* Nicotinate D-ribonucleoside => Nicotinate D-ribonucleotide. Nicotinate D-ribonucleotide + ADP <=> Nicotinate D-ribonucleoside + ATP (R03347, EC 2.7.1.173). Catalysed by nicotinamide/nicotinate riboside kinase: 135992315, NMRK2 (135999190), NMRK1 (136001393).
* Deamino-NAD+ => Nicotinate D-ribonucleotide. Deamino-NAD+ + H2O <=> AMP + Nicotinate D-ribonucleotide (R03004, EC 3.6.1.22, 3.6.1.9). Catalysed by ectonucleotide pyrophosphatase/phosphodiesterase family member 1/3: ENPP1 (135987599), ENPP3 (135987600); NAD+ diphosphatase: NUDT13 (135991145), NUDT12 (136001794).
* NAD+ => Nicotinamide. NAD+ + H2O <=> Nicotinamide + ADP-ribose (R00102, EC 3.2.2.6). Catalysed by ADP-ribosyl cyclase 1: 135988372; ADP-ribosyl cyclase 2: 135988606; NAD(+) hydrolase SARM1: SARM1 (135995649).
* Nicotinamide => 1-Methylnicotinamide. S-Adenosyl-L-methionine + Nicotinamide + H+ <=> S-Adenosyl-L-homocysteine + 1-Methylnicotinamide (R01269, EC 2.1.1.1). Catalysed by nicotinamide N-methyltransferase: NNMT (135998835).
* 1-Methylnicotinamide => N1-Methyl-4-pyridone-5-carboxamide. 1-Methylnicotinamide + Oxygen + H2O <=> N1-Methyl-4-pyridone-5-carboxamide + Hydrogen peroxide + H+ (R04085, EC 1.2.3.1). Catalysed by aldehyde oxidase: AOX1 (135990059).
* 1-Methylnicotinamide => N1-Methyl-2-pyridone-5-carboxamide. 1-Methylnicotinamide + Oxygen + H2O <=> N1-Methyl-2-pyridone-5-carboxamide + Hydrogen peroxide + H+ (R08408, EC 1.2.3.1). Catalysed by aldehyde oxidase: AOX1.
* NAD+ => Nicotinamide D-ribonucleotide. NAD+ + H2O <=> AMP + Nicotinamide D-ribonucleotide (R00103, EC 3.6.1.22, 3.6.1.9). Catalysed by ectonucleotide pyrophosphatase/phosphodiesterase family member 1/3: ENPP1, ENPP3; NAD+ diphosphatase: NUDT13, NUDT12.
* Nicotinamide D-ribonucleotide <=> NAD+. ATP + Nicotinamide D-ribonucleotide <=> Diphosphate + NAD+ (R00137, EC 2.7.7.1, 2.7.7.18). Catalysed by nicotinamide mononucleotide adenylyltransferase: NMNAT3, NMNAT2, NMNAT1.
* NAD+ => NADP+. ATP + NAD+ <=> ADP + NADP+ (R00104, EC 2.7.1.23). Catalysed by NAD+ kinase: NADK (135997519), NADK2 (136001925).
* NADP+ => Nicotinamide. NADP+ + Nicotinate <=> Nicotinamide + Nicotinic acid adenine dinucleotide phosphate (R00119, EC 2.4.99.20). Catalysed by ADP-ribosyl cyclase 1: 135988372; ADP-ribosyl cyclase 2: 135988606.
* NAD+ => Nicotinamide. NAD+ + Histone N6-acetyl-L-lysine + H2O <=> Nicotinamide + Histone-L-lysine + O-Acetyl-ADP-ribose + H+ (R10633, EC 2.3.1.286). Catalysed by NAD-dependent protein deacetylase sirtuin 1: SIRT1 (135990850); NAD-dependent protein deacetylase sirtuin 2: SIRT2 (136001114); NAD-dependent protein deacetylase sirtuin 3: SIRT3 (135989114); NAD-dependent protein deacetylase sirtuin 5: SIRT5 (135985264); NAD-dependent protein deacetylase sirtuin 6: SIRT6 (135999068); NAD-dependent protein deacetylase sirtuin 7: SIRT7 (135995994).
* NAD+ => Nicotinamide. NAD+ + Protein N6-acetyl-L-lysine + H2O <=> Nicotinamide + Protein lysine + O-Acetyl-ADP-ribose + H+ (R10634, EC 2.3.1.286). Catalysed by NAD-dependent protein deacetylase sirtuin 1: SIRT1; NAD-dependent protein deacetylase sirtuin 2: SIRT2; NAD-dependent protein deacetylase sirtuin 3: SIRT3; NAD-dependent protein deacetylase sirtuin 5: SIRT5; NAD-dependent protein deacetylase sirtuin 6: SIRT6; NAD-dependent protein deacetylase sirtuin 7: SIRT7.
* NAD+ <=> NADP+. NADPH + NAD+ + H+ <=> NADP+ + NADH + H+ (R13176, EC 7.1.1.1). Catalysed by proton-translocating NAD(P)+ transhydrogenase: NNT (136002251).
* Nicotinamide D-ribonucleotide <=> Nicotinamide. Nicotinamide D-ribonucleotide + Diphosphate <=> Nicotinamide + 5-Phospho-alpha-D-ribose 1-diphosphate (R01271, EC 2.4.2.12). Catalysed by nicotinamide phosphoribosyltransferase: NAMPT (135997727).
* Nicotinamide D-ribonucleotide => Nicotinamide-beta-riboside. Nicotinamide D-ribonucleotide + H2O <=> Nicotinamide-beta-riboside + Orthophosphate (R02323, EC 3.1.3.5). Catalysed by 5'-nucleotidase: NT5C1B, 135989141, NT5C2, NT5M, NT5C, NT5C1A, NT5DC4; 5'-nucleotidase: NT5E.
* Nicotinamide-beta-riboside => Nicotinamide D-ribonucleotide. ATP + Nicotinamide-beta-riboside <=> ADP + Nicotinamide D-ribonucleotide (R02324, EC 2.7.1.22). Catalysed by nicotinamide/nicotinate riboside kinase: 135992315, NMRK2, NMRK1.

## Modules complete in this genome
* NAD biosynthesis, tryptophan => quinolinate => NAD (M00912)
